Oxidative phosphorylation in Trinickia caryophylli

Class: Energy metabolism. Proteins placed by automatic annotation (unreviewed entries).

Member: cytochrome-c oxidase (EC 7.1.1.9). Genes: SAMN06295900_105178 (A0A1X7EBV9), SAMN06295900_106128 (A0A1X7ER99), SAMN06295900_11035 (A0A1X7FMT5)
  4 Fe(II)-[cytochrome c] + O2 + 8 H(+)(in) = 4 Fe(III)-[cytochrome c] + 2 H2O + 4 H(+)(out) [RHEA:11436]
Other members. Genes: SAMN06295900_11698 (A0A1X7GJM4)
